oxalate degradation VI

Organism: Oropetium thomaeum
Source: OthomaeumCyc enzyme list, placed on PMN pathways by enzyme name (computationally predicted pathway/genome database)

Identifier: PWY-7985
Pathway class: Oxalate Degradation
Evidence in the reference record: computational

Summary (from the reference record of this pathway):
Oxalate is the most oxidized two-carbon compound. It is made in high concentrations by some plants and fungi and can reach high micromolar concentrations in soil. Oxalate is toxic to mammals but is metabolized by many bacteria and plants by various pathways. In high concentrations, it causes death in humans and animals because of its corrosive effects, while smaller amounts can cause various pathological disorders, including hyperoxaluria, calcium oxalate stones, pyridoxine deficiency, and even renal failure. In oxalate-accumulating plants, calcium oxalate crystal accumulation occurs in specialized idioblast cells. The crystals are thought to deter herbivore feeding [PMID 16514014] and may also serve a role in regulating free calcium levels [PMID 15862089]. EC 6.2.1.8, oxalate—CoA ligase, the key enzyme in this pathway, was originally reported from extracts of seeds from peas [PMID 13705596, 16655888] and eventually also from lupin, pumpkin and wheat germ [PMID 4288975]. The AAE3 gene that encodes the enzyme in Arabidopsis thaliana was discovered many years later. Assays with several carboxylic and fatty acids yielded very low activity, indicating that the enzyme is highly specific for oxalate. Two mutant strains were shown to have three-fold higher levels of oxalate compared with the wild type and to have reduced and delayed germination, indicating that the enzyme is required in Arabidopsis for oxalate degradation [PMID 22447686]. Studies of the orthologous enzyme from yeast suggested that the enzyme catalyzes the first step in an oxalate degradation pathway. Since no other oxalate degrading enzymes such as EC 4.1.1.2, oxalate decarboxylase, or EC 1.2.3.4, oxalate oxidase, have been found in yeast, the AAE3-dependent pathway of oxalate degradation may be the sole pathway of degrading oxalate to CO2 in yeast [PMID 24291261].

Steps:
1. coenzyme A + oxalate + ATP => oxalyl-CoA + diphosphate + AMP (EC 6.2.1.8; OXALATE--COA-LIGASE-RXN)
   no enzyme is linked to this step in the database
2. H+ + oxalyl-CoA => CO2 + formyl-CoA (EC 4.1.1.8; OXALYL-COA-DECARBOXYLASE-RXN)
   enzyme: oxalyl-CoA decarboxylase, encoded by Oropetium_20150105_26789, Oropetium_20150105_26791
3. H2O + formyl-CoA => H+ + formate + coenzyme A (EC 3.1.2.10; FORMYL-COA-HYDROLASE-RXN)
   no enzyme is linked to this step in the database
4. formate + NAD+ => CO2 + NADH (EC 1.17.1.9; 1.2.1.2-RXN)
   enzyme: formate dehydrogenase, encoded by Oropetium_20150105_23437

Genes (3): Oropetium_20150105_26789, Oropetium_20150105_26791, Oropetium_20150105_23437
